L-proline biosynthesis in Aerococcus christensenii

Class: Amino-acid biosynthesis. Proteins placed by automatic annotation (unreviewed entries).

Sub-pathway: L-glutamate 5-semialdehyde from L-glutamate
Step 1 of 2: glutamate 5-kinase (EC 2.7.2.11). Genes: proB (CYJ27_01420, A0A133Y3I2)
  L-glutamate + ATP = L-glutamyl 5-phosphate + ADP [RHEA:14877]
Step 2 of 2: glutamate-5-semialdehyde dehydrogenase (EC 1.2.1.41). Genes: proA (CYJ27_01415, A0A2I1K926)
  L-glutamate 5-semialdehyde + phosphate + NADP(+) = L-glutamyl 5-phosphate + NADPH + H(+) [RHEA:19541]

Sub-pathway: L-proline from L-glutamate 5-semialdehyde
Step 1 of 1: pyrroline-5-carboxylate reductase (EC 1.5.1.2). Genes: proC (CYJ27_07620, A0A2I1K5Q5)
  L-proline + NAD(+) = (S)-1-pyrroline-5-carboxylate + NADH + 2 H(+) [RHEA:14105]
  L-proline + NADP(+) = (S)-1-pyrroline-5-carboxylate + NADPH + 2 H(+) [RHEA:14109]
